Quorum sensing - Faecalitalea cylindroides
KEGG pathway euc02024
Organism: Faecalitalea cylindroides (Prokaryotes > Bacteria > other Bacillota > Faecalitalea)
Genes are placed on KEGG's reference pathway by orthology. The organism may not use every step.
Class: Cellular Processes > Cellular community - prokaryotes

Quorum sensing (QS) is a regulatory system that allows bacteria to share information about cell density and adjust gene expression accordingly. All QS bacteria produce and release chemical signal molecules called autoinducers (AIs) that increase in concentration as a function of cell density. The most commonly studied AIs belong to one of the following three categories: acylated homoserine lactones, also referred to as AI-1, used by Gram-negative bacteria; peptide signals, used by Gram-positive bacteria; and AI-2, used by both Gram-negative and Gram-positive bacteria. QS can be divided into at least 4 steps: production of AIs by the bacterial cell; release of AIs, either actively or passively, into the surrounding environment; recognition of AIs by specific receptors; and leading to changes in gene regulation once they exceed a threshold concentration. The processes controlled by QS include virulence, competence, conjugation, antibiotic production, motility, sporulation, and biofilm formation.

Interactions and regulation (reference wiring, genes placed by orthology)
* EC1_14430 [luxS] is linked to R-THMF (relation type not given).

Genes
* EC1_14430: LuxS protein involved in autoinducer AI2 synthesis [K07173; EC 4.4.1.21]
* EC1_18790: Response regulators consisting of a CheY-like receiver domain and a winged-helix DNA-binding domain [K07667]
* EC1_05440: ABC-type Fe3+ transport system, periplasmic component [K02055]
* EC1_05400: ABC-type spermidine/putrescine transport system, permease component II [K02053]
* EC1_05410: ABC-type uncharacterized transport system, permease component [K02054]
* EC1_07500: amino acid/amide ABC transporter substrate-binding protein, HAAT family (TC 3.A.1.4.-) [K01999]
* EC1_07490: amino acid/amide ABC transporter membrane protein 1, HAAT family (TC 3.A.1.4.-) [K01997]
* EC1_07480: amino acid/amide ABC transporter membrane protein 2, HAAT family (TC 3.A.1.4.-) [K01998]
* EC1_07470: amino acid/amide ABC transporter ATP-binding protein 1, HAAT family (TC 3.A.1.4.-) [K01995]
* EC1_07460: amino acid/amide ABC transporter ATP-binding protein 2, HAAT family (TC 3.A.1.4.-) [K01996]
* EC1_09310: ABC-type oligopeptide transport system, periplasmic component [K15580]
* EC1_09320: ABC-type dipeptide/oligopeptide/nickel transport systems, permease components [K15581]
* EC1_09330: ABC-type dipeptide/oligopeptide/nickel transport systems, permease components [K15582]
* EC1_13960: protein translocase subunit yidC [K03217]
* EC1_06920: protein translocase subunit secY/sec61 alpha [K03076]
* EC1_04050: protein translocase subunit secA [K03070; EC 7.4.2.8]
* EC1_14580: signal recognition particle-docking protein FtsY [K03110]
* EC1_03940: signal recognition particle subunit FFH/SRP54 (srp54) [K03106; EC 3.6.5.4]
